Organism: Carpinus fangiana
Source: MapMan bin assignment (PLAZA 5.0)

Genes assigned to this bin (1):
- Cfa005699

MapMan bin: RNA biosynthesis > RNA polymerase II-dependent transcription > transcription co-activation > SAGA complex > SPT recruitment module > component HAF/TAF1
Identifier: 15.3.4.3.3.4
Parent bin: RNA biosynthesis > RNA polymerase II-dependent transcription > transcription co-activation > SAGA complex > SPT recruitment module
